Organism: Mus musculus
Source: Rat Genome Database disease ontology annotations
Further genes annotated only to more specific terms: 1051
Evidence codes: ISO sequence orthology

Genes annotated directly (2):
- Csf3 (colony stimulating factor 3 (granulocyte)): ISO from CTD PMID:7543699
- Ttpa (tocopherol (alpha) transfer protein): ISO from CTD PMID:10896705

Disease: Somatosensory Disorders
Disorders of sensory information received from superficial and deep regions of the body. The somatosensory system conveys neural impulses which pertain to proprioception, tactile sensation, thermal sensation, pressure sensation, and pain. PERIPHERAL NERVOUS SYSTEM DISEASES; SPINAL CORD DISEASES; and BRAIN DISEASES may be associated with impaired or abnormal somatic sensation.
Identifier: DOID:9008625
Synonyms: Light Touch Sensation Impairment; Pain Sensation Diminished; Pinprick Sensation Diminished; Position Sense Disorder; Proprioceptive Disorder; Somatic Sensation Disorder
Parent terms: is a sensory system disease
Child terms with annotated genes: sensory system cancer (819); Hyperalgesia (216); Paresthesia (23); Hypesthesia (3); Hypoalgesia (2); Distal Arthrogryposis, with Impaired Proprioception and Touch (1); Hyperesthesia (1)
